Solute transport > carrier-mediated transport > MFS superfamily
Ananas comosus, MapMan bin assignment (PLAZA 5.0)

Identifier: 24.2.2
Parent bin: Solute transport > carrier-mediated transport
Child terms with annotated genes: Solute transport > carrier-mediated transport > MFS superfamily > SP family (42); Solute transport > carrier-mediated transport > MFS superfamily > nitrate transporter (NRT2) (3); Solute transport > carrier-mediated transport > MFS superfamily > N-acetylglucosamine transporter (NGT) (1); Solute transport > carrier-mediated transport > MFS superfamily > organic anion transporter (OATP) (1); Solute transport > carrier-mediated transport > MFS superfamily > iron-regulated metal cation transporter (FPN) (2); Solute transport > carrier-mediated transport > MFS superfamily > ATP:ADP antiporter (NTT) (3); Solute transport > carrier-mediated transport > MFS superfamily > molybdate anion transporter (MOT2) (3); Solute transport > carrier-mediated transport > MFS superfamily > anion transporter (Fabaceae-N70) (15); Solute transport > carrier-mediated transport > MFS superfamily > solute transporter (UNE2) (4); Solute transport > carrier-mediated transport > MFS superfamily > DHA-1 family (6); Solute transport > carrier-mediated transport > MFS superfamily > OCT family (6); Solute transport > carrier-mediated transport > MFS superfamily > sugar transporter (SUT/SUC) (4); Solute transport > carrier-mediated transport > MFS superfamily > small solute transporter (BT1) (9); Solute transport > carrier-mediated transport > MFS superfamily > phosphate transporter (PHT1) (9); Solute transport > carrier-mediated transport > MFS superfamily > phosphate transporter (PHT4) (5); Solute transport > carrier-mediated transport > MFS superfamily > organic phosphate/glycerol-3-phosphate permease (G3P) (4); Solute transport > carrier-mediated transport > MFS superfamily > anion transporter (NRT1/PTR) (44)

Solute transport > carrier-mediated transport > MFS superfamily > SP family (42):
- Aco000075
- Aco001011
- Aco004425
- Aco005379
- Aco006192
- Aco007397
- Aco007400
- Aco008491
- Aco014002
- Aco014753
- Aco014914
- Aco016336
- Aco017005
- Aco018778
- Aco021163
- Aco024297
- Aco026737
- Aco026982
- Aco028869
- LOC109706529 (sugar transport protein 7)
- LOC109707314 (probable inositol transporter 2)
- LOC109707460 (monosaccharide-sensing protein 2-like)
- LOC109708225 (probable polyol transporter 4)
- LOC109708566 (sugar carrier protein C-like)
- LOC109708573 (sugar transport protein 14)
- LOC109708611 (sugar carrier protein C-like)
- LOC109709180 (sugar transporter ERD6-like 5)
- LOC109713200 (probable inositol transporter 2)
- LOC109713301 (sugar carrier protein C-like)
- LOC109713738 (hexose carrier protein HEX6-like)
- LOC109715036 (sugar carrier protein C-like)
- LOC109715082 (monosaccharide-sensing protein 2-like)
- LOC109717931 (polyol transporter 5-like)
- LOC109718312 (probable polyol transporter 3)
- LOC109718670 (sugar carrier protein C-like)
- LOC109720147 (putative polyol transporter 1)
- LOC109721718 (polyol transporter 5-like)
- LOC109725394 (sugar transport protein 5-like)
- LOC109726496 (inositol transporter 1)
- LOC109726972 (hexose carrier protein HEX6-like)
- LOC109728941 (monosaccharide-sensing protein 2-like)
- LOC109728946 (probable polyol transporter 4)

Solute transport > carrier-mediated transport > MFS superfamily > nitrate transporter (NRT2) (3):
- LOC109716894 (high-affinity nitrate transporter 2.3-like)
- Aco010201
- LOC109717511 (probable high-affinity nitrate transporter 2.4)

Solute transport > carrier-mediated transport > MFS superfamily > N-acetylglucosamine transporter (NGT) (1):
- LOC109707269 (UNC93-like protein 1)

Solute transport > carrier-mediated transport > MFS superfamily > organic anion transporter (OATP) (1):
- LOC109713941 (probable sphingolipid transporter spinster homolog 2)

Solute transport > carrier-mediated transport > MFS superfamily > iron-regulated metal cation transporter (FPN) (2):
- Aco007359
- Aco011111

Solute transport > carrier-mediated transport > MFS superfamily > ATP:ADP antiporter (NTT) (3):
- LOC109710357 (plastidic ATP/ADP-transporter-like)
- LOC109716264 (ADP,ATP carrier protein 2, chloroplastic-like)
- LOC109717779 (ADP,ATP carrier protein 1, chloroplastic-like)

Solute transport > carrier-mediated transport > MFS superfamily > molybdate anion transporter (MOT2) (3):
- LOC109715636 (molybdate-anion transporter-like)
- Aco025233
- Aco015601

Solute transport > carrier-mediated transport > MFS superfamily > anion transporter (Fabaceae-N70) (15):
Aco009368 Aco015097 Aco017042 Aco018924 Aco019044 Aco019806 LOC109703991 LOC109705252 LOC109712433 LOC109715667 LOC109715907 LOC109719034 LOC109719161 LOC109727821 LOC109729076

Solute transport > carrier-mediated transport > MFS superfamily > solute transporter (UNE2) (4):
Aco001197 Aco002812 Aco022583 Aco023202

Solute transport > carrier-mediated transport > MFS superfamily > DHA-1 family (6):
Aco011988, Aco015555, Aco020771, LOC109709232, LOC109709682, LOC109719310

Solute transport > carrier-mediated transport > MFS superfamily > OCT family (6):
Aco006563, Aco012247, Aco007480, Aco008470, LOC109713419, LOC109708331

Solute transport > carrier-mediated transport > MFS superfamily > sugar transporter (SUT/SUC) (4):
- Aco000269
- Aco004135
- Aco009281
- LOC109720885 (sucrose transport protein SUT1-like)

Solute transport > carrier-mediated transport > MFS superfamily > small solute transporter (BT1) (9):
Aco029793, Aco019696, Aco008223, Aco012081, Aco008222, Aco020089, LOC109725928, LOC109707478, Aco008802

Solute transport > carrier-mediated transport > MFS superfamily > phosphate transporter (PHT1) (9):
- Aco010424
- Aco011795
- Aco018521
- Aco019942
- LOC109707608 (probable inorganic phosphate transporter 1-3)
- LOC109709053 (inorganic phosphate transporter 1-11-like)
- LOC109719868 (probable inorganic phosphate transporter 1-3)
- LOC109725869 (probable inorganic phosphate transporter 1-10)
- LOC109727624 (inorganic phosphate transporter 1-6-like)

Solute transport > carrier-mediated transport > MFS superfamily > phosphate transporter (PHT4) (5):
Aco010249 Aco015378 Aco015392 Aco018154 LOC109723244

Solute transport > carrier-mediated transport > MFS superfamily > organic phosphate/glycerol-3-phosphate permease (G3P) (4):
- LOC109707936 (putative glycerol-3-phosphate transporter 1)
- LOC109726086 (putative glycerol-3-phosphate transporter 5)
- LOC109728758 (putative glycerol-3-phosphate transporter 1)
- Aco012869

Solute transport > carrier-mediated transport > MFS superfamily > anion transporter (NRT1/PTR) (44):
Aco006031, Aco017716, Aco011119, Aco011226, Aco026088, LOC109715092, Aco007894, Aco017717, LOC109719091, LOC109712284, Aco011229, LOC109707777, Aco014376, Aco013262, Aco017009, Aco014065, LOC109711481, Aco003000, LOC109709238, Aco000438, LOC109723208, Aco011230, Aco003350, Aco011231, Aco027167,
LOC109707931, Aco017280, Aco003465, Aco015264, Aco027168, Aco005293, Aco018844, LOC109726571, Aco014143, Aco028726, LOC109709560, LOC109707371, LOC109721144, LOC109707752, Aco005808, LOC109725793, Aco004542, LOC109720465, Aco013388
